Tyrosine metabolism in Bacillus paralicheniformis ATCC 9945a
Subsystem of AGORA2 Bacillus paralicheniformis ATCC 9945a, a genome-scale metabolic model of Bacillus paralicheniformis ATCC 9945a, version 2.01. It holds 5 reactions and 5 genes.

- (3,4-dihydroxyphenyl)acetate + O2 -> 5-Carboxymethyl-2-hydroxymuconate semialdehyde + H+ in the cytosol. 3,4-dihydroxyphenylacetate 2,3-dioxygenase (EC 1.13.11.15), encoded by BALI_RS19725.
- 5-Carboxymethyl-2-hydroxymuconate semialdehyde + H2O + NAD+ -> 5-Carboxymethyl-2-hydroxymuconate + 2 H+ + NADH in the cytosol. 4 carboxy 2 hydroxymuconate 6 semialdehyde dehydrogenase (EC 1.1.1.312), encoded by BALI_RS19740.
- NAD+ + Prephenate -> 3-(4-hydroxyphenyl)pyruvate + CO2 + NADH in the cytosol. prephenate dehydrogenase (EC 1.3.1.12), encoded by BALI_RS12075.
- 2-Oxoglutarate + L-tyrosine <-> 3-(4-hydroxyphenyl)pyruvate + L-glutamate in the cytosol. Tyrosine Transaminase (EC 2.6.1.1, 2.6.1.5, 2.6.1.57, 2.6.1.9), encoded by BALI_RS11955 or (BALI_RS12080 and BALI_RS12080).
- NADP+ + Prephenate -> 3-(4-hydroxyphenyl)pyruvate + CO2 + NADPH in the cytosol. PrephenateNADP+ oxidoreductase(decarboxylating) (EC 1.3.1.13), encoded by BALI_RS12075.